Target: Arhgap45
Organism: Rattus norvegicus (translated from human by orthology)
Evidence: text mining, prediction, high-throughput screens or automatic expansion of pathway diagrams; not curated as such by hand
Identifier: A0A8I5ZKS6

Text-mined or predicted regulation:
Transcription factors without a cited paper, each regulates transcription of Arhgap45: A0A8I5ZJF5, A0A8I6GBK7, A6IHA5, Bcl6, Fli1, Foxp2, Kdm5b, Maf, Mbd2, Neurod1, Nrf1, Rara, Snai2, Sp4, Srebf2, Tcf3, Thap1, Usf2, Zeb1, Zfp1007l1, Zfp273l-ps1, Zkscan1, Znf740 [ReMap, DoRothEA confidence D]; A6KC47 [HOCOMOCO, PAZAR, DoRothEA confidence C]; A6KID6, Cebpb, Ep300, Fosl2, Hnf4a, Hnf4g, Myc, Smarcc1, Sp1, Tfap2c [ENCODE-distal]; Bhlhe40 [ENCODE-distal, ReMap, DoRothEA confidence D]; E2f4, Esr1, Ets1, Tal1 [PAZAR, DoRothEA confidence D]; Egr1 [PAZAR, ReMap, DoRothEA confidence B]; Etv4 [HOCOMOCO, ReMap, DoRothEA confidence C]; Klf1, Mxi1 [JASPAR, ReMap, DoRothEA confidence C]; Pax5 [ARACNe-GTEx, ReMap, DoRothEA confidence C]; Spi1 [ARACNe-GTEx, PAZAR, DoRothEA confidence D]; Zbtb7a [ENCODE-proximal, HOCOMOCO, ReMap, DoRothEA confidence C]